Organism: Amycolatopsis suaedae. Proteins placed by automatic annotation (unreviewed entries).

Sub-pathway: sirohydrochlorin from precorrin-2
Step 1 of 1: precorrin-2 dehydrogenase (EC 1.3.1.76). Genes: cobA (EWH70_11280, A0A4Q7JBU0)
  precorrin-2 + NAD(+) = sirohydrochlorin + NADH + 2 H(+) [RHEA:15613]

Pathway: siroheme biosynthesis (porphyrin-containing compound metabolism) in Amycolatopsis suaedae.
